Chromatin organisation > DNA methylation > ROS1-mediated DNA demethylation
Anthoceros agrestis, MapMan bin assignment (PLAZA 5.0)

Identifier: 12.5.3
Parent bin: Chromatin organisation > DNA methylation
Child terms with annotated genes: Chromatin organisation > DNA methylation > ROS1-mediated DNA demethylation > methylcytosine-specific DNA glycosylase (ROS1) (1); Chromatin organisation > DNA methylation > ROS1-mediated DNA demethylation > ROS1-recruitment complex (2); Chromatin organisation > DNA methylation > ROS1-mediated DNA demethylation > regulatory factor (MEM1) (1)

Chromatin organisation > DNA methylation > ROS1-mediated DNA demethylation > methylcytosine-specific DNA glycosylase (ROS1) (1):
AagrBONN_evm.TU.Sc2ySwM_228.3177

Chromatin organisation > DNA methylation > ROS1-mediated DNA demethylation > ROS1-recruitment complex (2):
- AagrBONN_evm.TU.Sc2ySwM_362.592
- AagrBONN_evm.TU.Sc2ySwM_117.3277

Chromatin organisation > DNA methylation > ROS1-mediated DNA demethylation > regulatory factor (MEM1) (1):
- AagrBONN_evm.TU.Sc2ySwM_344.1038
